3',5'-cyclic AMP degradation in Pteropus alecto

Class: Purine metabolism. Proteins placed by automatic annotation (unreviewed entries).

Sub-pathway: AMP from 3',5'-cyclic AMP
Step 1 of 1: 3',5'-cyclic-AMP phosphodiesterase (EC 3.1.4.53). Genes: PAL_GLEAN10023840 (L5K3E3), PAL_GLEAN10023839 (L5K6X2), PAL_GLEAN10002422 (L5L2H2), PAL_GLEAN10005784 (L5L2M6), PAL_GLEAN10005785 (L5L347), PAL_GLEAN10006680 (L5L6B6)
  3',5'-cyclic AMP + H2O = AMP + H(+) [RHEA:25277]

Not placed at a step:
Other members. Genes: PAL_GLEAN10009530 (L5L5H7)
